Organism: Eragrostis curvula
Source: MapMan bin assignment (PLAZA 5.0)

Genes assigned to this bin (6):
EJB05_07941, EJB05_22801, EJB05_37119, EJB05_39424, EJB05_50884, EJB05_55457

MapMan bin: Amino acid metabolism > biosynthesis > aspartate family > aspartate-derived amino acids > methionine > salvage pathway > acireductone dioxygenase (ARD)
Identifier: 4.1.2.2.6.4.5
Parent bin: Amino acid metabolism > biosynthesis > aspartate family > aspartate-derived amino acids > methionine > salvage pathway
